# Photosynthesis > photophosphorylation > photosystem II > repair and reassembly cycle > photoprotective factor (MPH1)

Organism: Eragrostis curvula
Source: MapMan bin assignment (PLAZA 5.0)

Genes assigned to this bin (1):
- EJB05_21283

Identifier: 1.1.1.4.5
Parent bin: Photosynthesis > photophosphorylation > photosystem II > repair and reassembly cycle
